Isopentenyl diphosphate biosynthesis via mevalonate pathway in Polyporus arcularius HHB13444

Class: Isoprenoid biosynthesis. Proteins placed by automatic annotation (unreviewed entries).

Sub-pathway: isopentenyl diphosphate from (R)-mevalonate
Step 1 of 3: mevalonate kinase (EC 2.7.1.36). Genes: K466DRAFT_510623 (A0A5C3PWF6)
  (R)-mevalonate + ATP = (R)-5-phosphomevalonate + ADP + H(+) [RHEA:17065]
Step 2 of 3: phosphomevalonate kinase (EC 2.7.4.2). Genes: K466DRAFT_127601 (A0A5C3PFV3)
  (R)-5-phosphomevalonate + ATP = (R)-5-diphosphomevalonate + ADP [RHEA:16341]
Step 3 of 3: diphosphomevalonate decarboxylase (EC 4.1.1.33). Genes: K466DRAFT_643204 (A0A5C3PVD1)
  (R)-5-diphosphomevalonate + ATP = isopentenyl diphosphate + ADP + CO2 + phosphate [RHEA:23732]
